Pyruvate oxidation in Pseudoclavibacter Marseille-Q3772

Genome GCF_916618895.1 (Actinomycetota); 5 of 10 orthologous groups present.

- AcoB, Pyruvate/2-oxoglutarate/acetoin dehydrogenase complex, dehydrogenase (E1) component, beta subunit (COG0022; EC 1.2.4.1): LG370_RS05520 (WP_225751787.1, 328 aa)
  N(6)-[(R)-lipoyl]-L-lysyl-[protein] + pyruvate + H(+) = N(6)-[(R)-S(8)-acetyldihydrolipoyl]-L-lysyl-[protein] + CO2
- AceF, Pyruvate/2-oxoglutarate dehydrogenase complex, dihydrolipoamide acyltransferase (E2) component (COG0508; EC 2.3.1.12): LG370_RS00955 (WP_225750976.1, 1229 aa), LG370_RS01655 (WP_225751106.1, 589 aa), LG370_RS05525 (WP_225751788.1, 446 aa)
  N(6)-[(R)-dihydrolipoyl]-L-lysyl-[protein] + acetyl-CoA = N(6)-[(R)-S(8)-acetyldihydrolipoyl]-L-lysyl-[protein] + CoA
- AcoA, TPP-dependent pyruvate or acetoin dehydrogenase subunit alpha (COG1071; EC 1.2.4.1): LG370_RS05515 (WP_225751786.1, 376 aa)
  N(6)-[(R)-lipoyl]-L-lysyl-[protein] + pyruvate + H(+) = N(6)-[(R)-S(8)-acetyldihydrolipoyl]-L-lysyl-[protein] + CO2
- PflD, Pyruvate-formate lyase (COG1882; EC 2.3.1.54): LG370_RS07015 (WP_225752054.1, 700 aa), LG370_RS09385 (WP_263974018.1, 134 aa)
  formate + acetyl-CoA = pyruvate + CoA
- AceE, Pyruvate dehydrogenase complex, dehydrogenase (E1) component (COG2609; EC 1.2.4.1): LG370_RS01555 (WP_225751088.1, 909 aa)
  N(6)-[(R)-lipoyl]-L-lysyl-[protein] + pyruvate + H(+) = N(6)-[(R)-S(8)-acetyldihydrolipoyl]-L-lysyl-[protein] + CO2
Not found in this genome: PorA (COG0674), PorB (COG1013), PorG (COG1014), PorD (COG1144), PDC1 (COG3961)
